# Citrate cycle (TCA cycle) - Hippocampus comes (tiger tail seahorse)
KEGG pathway hcq00020
Organism: Hippocampus comes (tiger tail seahorse) (Eukaryotes > Animals > Fishes > other Teleostei)
Derived from the reference map by orthology, which does not show that the pathway is active here.
Class: Metabolism > Carbohydrate metabolism

The citrate cycle (TCA cycle, Krebs cycle) is an important aerobic pathway for the final steps of the oxidation of carbohydrates and fatty acids. The cycle starts with acetyl-CoA, the activated form of acetate, derived from glycolysis and pyruvate oxidation for carbohydrates and from beta oxidation of fatty acids. The two-carbon acetyl group in acetyl-CoA is transferred to the four-carbon compound of oxaloacetate to form the six-carbon compound of citrate. In a series of reactions two carbons in citrate are oxidized to CO2 and the reaction pathway supplies NADH for use in the oxidative phosphorylation and other metabolic processes. The pathway also supplies important precursor metabolites including 2-oxoglutarate. At the end of the cycle the remaining four-carbon part is transformed back to oxaloacetate. According to the genome sequence data, many organisms seem to lack genes for the full cycle, but contain genes for specific segments.

Citrate cycle (TCA cycle, Krebs cycle) (module M00009, complete in this genome):
1) Acetyl-CoA + Oxaloacetate <=> Citrate. Citrate + CoA <=> Acetyl-CoA + H2O + Oxaloacetate (R00351, EC 2.3.3.1). Catalysed by citrate synthase: cs (109513367).
2) Citrate <=> Isocitrate. Citrate <=> cis-Aconitate + H2O (R01325, EC 4.2.1.3). Catalysed by aconitate hydratase: aco2 (109512280), 109516404, aco1 (109522808). Then: Isocitrate <=> cis-Aconitate + H2O (R01900, EC 4.2.1.3). Catalysed by aconitate hydratase: aco2, 109516404, aco1. Alternatively: Citrate <=> Isocitrate (R01324, EC 4.2.1.3). Catalysed by aconitate hydratase: aco2, 109516404, aco1.
3) Isocitrate => 2-Oxoglutarate. Isocitrate + NADP+ <=> Oxalosuccinate + NADPH + H+ (R01899, EC 1.1.1.42). Catalysed by isocitrate dehydrogenase: 109512661, idh1 (109514518), idh2 (109522990). Then: Oxalosuccinate <=> 2-Oxoglutarate + CO2 (R00268, EC 1.1.1.42). Catalysed by isocitrate dehydrogenase: 109512661, idh1, idh2. Alternatively: Isocitrate + NADP+ <=> 2-Oxoglutarate + CO2 + NADPH + H+ (R00267, EC 1.1.1.42). Catalysed by isocitrate dehydrogenase: 109512661, idh1, idh2. Alternatively: Isocitrate + NAD+ <=> 2-Oxoglutarate + CO2 + NADH + H+ (R00709, EC 1.1.1.41). Catalysed by isocitrate dehydrogenase (NAD+): idh3a (109519467), idh3g (109520212), idh3b (109522268), 109522996.
4) 2-Oxoglutarate + Enzyme N6-(lipoyl)lysine => [Dihydrolipoyllysine-residue succinyltransferase] S-succinyldihydrolipoyllysine. 2-Oxoglutarate + Thiamin diphosphate <=> 3-Carboxy-1-hydroxypropyl-ThPP + CO2 (R00621, EC 1.2.4.2). Catalysed by 2-oxoglutarate dehydrogenase E1 component: ogdhb (109507151), ogdhl (109509951), 109525276. Then: 3-Carboxy-1-hydroxypropyl-ThPP + Enzyme N6-(lipoyl)lysine <=> [Dihydrolipoyllysine-residue succinyltransferase] S-succinyldihydrolipoyllysine + Thiamin diphosphate (R03316, EC 1.2.4.2). Catalysed by 2-oxoglutarate dehydrogenase E1 component: ogdhb, ogdhl, 109525276. Alternatively: 2-Oxoglutarate + Enzyme N6-(lipoyl)lysine <=> [Dihydrolipoyllysine-residue succinyltransferase] S-succinyldihydrolipoyllysine + CO2 (R01700, EC 1.2.4.2). Catalysed by 2-oxoglutarate dehydrogenase E1 component: ogdhb, ogdhl, 109525276.
5) [Dihydrolipoyllysine-residue succinyltransferase] S-succinyldihydrolipoyllysine <=> Succinyl-CoA + Enzyme N6-(dihydrolipoyl)lysine. Succinyl-CoA + Enzyme N6-(dihydrolipoyl)lysine <=> CoA + [Dihydrolipoyllysine-residue succinyltransferase] S-succinyldihydrolipoyllysine (R02570, EC 2.3.1.61). Catalysed by 2-oxoglutarate dehydrogenase E2 component (dihydrolipoamide succinyltransferase): dlst (109507749).
6) Enzyme N6-(dihydrolipoyl)lysine <=> Enzyme N6-(lipoyl)lysine. Enzyme N6-(dihydrolipoyl)lysine + NAD+ <=> Enzyme N6-(lipoyl)lysine + NADH + H+ (R07618, EC 1.8.1.4). Catalysed by dihydrolipoyl dehydrogenase: dld (109507936).
7) Succinyl-CoA <=> Succinate. GTP + Succinate + CoA <=> GDP + Orthophosphate + Succinyl-CoA (R00432, EC 6.2.1.4). Catalysed by succinyl-CoA synthetase alpha subunit: suclg1 (109519910); succinyl-CoA synthetase beta subunit: suclg2 (109509871), sucla2 (109517043). Alternatively: ITP + Succinate + CoA <=> IDP + Orthophosphate + Succinyl-CoA (R00727, EC 6.2.1.4). Catalysed by succinyl-CoA synthetase alpha subunit: suclg1; succinyl-CoA synthetase beta subunit: suclg2, sucla2.
8) Succinate <=> Fumarate. Quinone + Succinate <=> Hydroquinone + Fumarate (R02164, EC 1.3.5.1). Catalysed by succinate dehydrogenase (ubiquinone) flavoprotein subunit: sdha (109529672); succinate dehydrogenase (ubiquinone) iron-sulfur subunit: 109517774, sdhb (109522391); succinate dehydrogenase (ubiquinone) cytochrome b560 subunit: sdhc (109529551); succinate dehydrogenase (ubiquinone) membrane anchor subunit: sdhdb (109510914).
9) Fumarate <=> (S)-Malate. (S)-Malate <=> Fumarate + H2O (R01082, EC 4.2.1.2). Catalysed by fumarate hydratase, class II: fh (109532141).
10) (S)-Malate <=> Oxaloacetate. (S)-Malate + NAD+ <=> Oxaloacetate + NADH + H+ (R00342, EC 1.1.1.37). Catalysed by malate dehydrogenase: 109512633, 109526679; malate dehydrogenase: mdh2 (109531051).

Pyruvate oxidation, pyruvate => acetyl-CoA (module M00307, complete in this genome):
1) Pyruvate + Thiamin diphosphate => 2-(alpha-Hydroxyethyl)thiamine diphosphate. Pyruvate + Thiamin diphosphate <=> 2-(alpha-Hydroxyethyl)thiamine diphosphate + CO2 (R00014, EC 1.2.4.1). Catalysed by pyruvate dehydrogenase E1 component subunit alpha: 109517947, 109517948, 109518662; pyruvate dehydrogenase E1 component subunit beta: pdhb (109510341).
2) 2-(alpha-Hydroxyethyl)thiamine diphosphate + Enzyme N6-(lipoyl)lysine <=> [Dihydrolipoyllysine-residue acetyltransferase] S-acetyldihydrolipoyllysine + Thiamin diphosphate (R03270, EC 1.2.4.1). Catalysed by pyruvate dehydrogenase E1 component subunit alpha: 109517947, 109517948, 109518662; pyruvate dehydrogenase E1 component subunit beta: pdhb.
3) [Dihydrolipoyllysine-residue acetyltransferase] S-acetyldihydrolipoyllysine <=> Acetyl-CoA + Enzyme N6-(dihydrolipoyl)lysine. Acetyl-CoA + Enzyme N6-(dihydrolipoyl)lysine <=> CoA + [Dihydrolipoyllysine-residue acetyltransferase] S-acetyldihydrolipoyllysine (R02569, EC 2.3.1.12). Catalysed by pyruvate dehydrogenase E2 component (dihydrolipoyllysine-residue acetyltransferase): dlat (109517998).
* Alternative to steps 1-3: Pyruvate => Acetyl-CoA. Pyruvate + CoA + NAD+ <=> Acetyl-CoA + CO2 + NADH + H+ (R00209, EC 1.2.1.104). Catalysed by pyruvate dehydrogenase E1 component subunit alpha: 109517947, 109517948, 109518662; pyruvate dehydrogenase E1 component subunit beta: pdhb; dihydrolipoyl dehydrogenase: dld; pyruvate dehydrogenase E2 component (dihydrolipoyllysine-residue acetyltransferase): dlat.
4) Enzyme N6-(dihydrolipoyl)lysine <=> Enzyme N6-(lipoyl)lysine. Reaction R07618 (dld), as in step 6 of module M00009.

Further reactions:
* Acetyl-CoA + Oxaloacetate <=> Citrate. ATP + Citrate + CoA <=> ADP + Orthophosphate + Acetyl-CoA + Oxaloacetate (R00352, EC 2.3.3.8). Catalysed by ATP citrate (pro-S)-lyase: 109523948, 109532620.
* Oxaloacetate => Phosphoenolpyruvate. GTP + Oxaloacetate <=> GDP + Phosphoenolpyruvate + CO2 (R00431, EC 4.1.1.32). Catalysed by phosphoenolpyruvate carboxykinase (GTP): pck1 (109510298), pck2 (109527863).
* Oxaloacetate => Phosphoenolpyruvate. ITP + Oxaloacetate <=> IDP + Phosphoenolpyruvate + CO2 (R00726, EC 4.1.1.32). Catalysed by phosphoenolpyruvate carboxykinase (GTP): pck1, pck2.
* Pyruvate => Oxaloacetate. ATP + Pyruvate + HCO3- <=> ADP + Orthophosphate + Oxaloacetate (R00344, EC 6.4.1.1). Catalysed by pyruvate carboxylase: pc (109515072).

Compounds on the reference map, across all species:
Pyruvate; Acetyl-CoA; 2-Oxoglutarate; Oxaloacetate; Succinate; Thiamin diphosphate; Phosphoenolpyruvate; Succinyl-CoA; Fumarate; (S)-Malate; Citrate; Isocitrate; cis-Aconitate; 2-(alpha-Hydroxyethyl)thiamine diphosphate; Oxalosuccinate; 3-Carboxy-1-hydroxypropyl-ThPP; Enzyme N6-(lipoyl)lysine; Enzyme N6-(dihydrolipoyl)lysine; [Dihydrolipoyllysine-residue succinyltransferase] S-succinyldihydrolipoyllysine; [Dihydrolipoyllysine-residue acetyltransferase] S-acetyldihydrolipoyllysine

Modules complete in this genome:
* Citrate cycle, first carbon oxidation, oxaloacetate => 2-oxoglutarate (M00010)
* Citrate cycle, second carbon oxidation, 2-oxoglutarate => oxaloacetate (M00011)
* Gluconeogenesis, oxaloacetate => fructose-6P (M00003)
* Citrate cycle (TCA cycle, Krebs cycle) (M00009)
* Pyruvate oxidation, pyruvate => acetyl-CoA (M00307)

Related pathways:
* Glycolysis / Gluconeogenesis; Ascorbate and aldarate metabolism; Fatty acid biosynthesis; Fatty acid elongation; Fatty acid degradation; Oxidative phosphorylation; Arginine biosynthesis; Alanine, aspartate and glutamate metabolism; Valine, leucine and isoleucine degradation; Tyrosine metabolism; D-Amino acid metabolism; Glyoxylate and dicarboxylate metabolism
